# Coenzyme metabolism > prenylquinone biosynthesis > 4-hydroxybenzoate biosynthesis

Organism: Triticum turgidum
Source: MapMan bin assignment (PLAZA 5.0)

Coenzyme metabolism > prenylquinone biosynthesis > 4-hydroxybenzoate biosynthesis > p-coumarate:CoA ligase (4CL) (6):
TRITD2Av1G041500, TRITD6Av1G056270, TRITD6Av1G169880, TRITD6Bv1G155950, TRITD7Av1G259330, TRITD7Bv1G209600

Identifier: 7.8.1
Parent bin: Coenzyme metabolism > prenylquinone biosynthesis
Child terms with annotated genes: Coenzyme metabolism > prenylquinone biosynthesis > 4-hydroxybenzoate biosynthesis > p-coumarate:CoA ligase (4CL) (6)
